Urea cycle in Carpinus fangiana

Class: Nitrogen metabolism. Proteins placed by automatic annotation (unreviewed entries).

Sub-pathway: L-ornithine and urea from L-arginine
Step 1 of 1: arginase (EC 3.5.3.1). Genes: FH972_022946 (A0A5N6KU36)
  L-arginine + H2O = urea + L-ornithine [RHEA:20569]
